# Protein homeostasis > ubiquitin-proteasome system > ubiquitin-fold protein conjugation > SUMO conjugation (sumoylation) > SUMO activating E1 heterodimer > large component SAE2

Organism: Chenopodium quinoa
Source: MapMan bin assignment (MapMan store resource 546)

Genes assigned to this bin (2):
- aur62011281-ra
- aur62016776-ra

Identifier: 19.2.2.2.2.2
Parent bin: Protein homeostasis > ubiquitin-proteasome system > ubiquitin-fold protein conjugation > SUMO conjugation (sumoylation) > SUMO activating E1 heterodimer
